Organism: Knoellia subterranea KCTC 19937. Proteins placed by automatic annotation (unreviewed entries).

Member: phosphatidylglycerol--prolipoprotein diacylglyceryl transferase (EC 2.5.1.145). Genes: lgt (N803_08870, A0A0A0JT40)
  L-cysteinyl-[prolipoprotein] + a 1,2-diacyl-sn-glycero-3-phospho-(1'-sn-glycerol) = an S-1,2-diacyl-sn-glyceryl-L-cysteinyl-[prolipoprotein] + sn-glycerol 1-phosphate + H(+) [RHEA:56712]

Pathway: lipoprotein biosynthesis (diacylglyceryl transfer) (protein modification) in Knoellia subterranea KCTC 19937.
